Pentose phosphate pathway in Labedella populi

Class: Carbohydrate degradation. Proteins placed by automatic annotation (unreviewed entries).

Sub-pathway: D-glyceraldehyde 3-phosphate and beta-D-fructose 6-phosphate from D-ribose 5-phosphate and D-xylulose 5-phosphate (non-oxidative stage)
Step 2 of 3: transaldolase (EC 2.2.1.2). Genes: tal (ELQ92_10115, A0A3S4AJB9)
  D-sedoheptulose 7-phosphate + D-glyceraldehyde 3-phosphate = D-erythrose 4-phosphate + beta-D-fructose 6-phosphate [RHEA:17053]

Sub-pathway: D-ribulose 5-phosphate from D-glucose 6-phosphate (oxidative stage)
Step 1 of 3: glucose-6-phosphate dehydrogenase (NADP(+)) (EC 1.1.1.49); glucose-6-phosphate dehydrogenase [NAD(P)(+)] (EC 1.1.1.363). Genes: zwf (ELQ92_10125, A0A3S4E1Q2)
  D-glucose 6-phosphate + NADP(+) = 6-phospho-D-glucono-1,5-lactone + NADPH + H(+) [RHEA:15841]
Step 2 of 3: 6-phosphogluconolactonase (EC 3.1.1.31). Genes: pgl (ELQ92_10135, A0A444QBG2)
  6-phospho-D-glucono-1,5-lactone + H2O = 6-phospho-D-gluconate + H(+) [RHEA:12556]
Step 3 of 3: phosphogluconate dehydrogenase (NADP(+)-dependent, decarboxylating) (EC 1.1.1.44). Genes: gndA (ELQ92_07765, A0A444QD96)
  6-phospho-D-gluconate + NADP(+) = D-ribulose 5-phosphate + CO2 + NADPH [RHEA:10116]
